D-Amino acid metabolism - Sellimonas catena
KEGG pathway scaz00470
Organism: Sellimonas catena (Prokaryotes > Bacteria > Clostridia > Sellimonas)
The steps and any description are KEGG's general ones. This genome's genes are matched to them by orthology.
Only part of this genome's gene assignments is listed here.
Class: Metabolism > Metabolism of other amino acids

## Reactions
* D-Arginine => D-Ornithine. D-Arginine + H2O <=> D-Ornithine + Urea (R02458, EC 3.5.3.10). Catalysed by guanidinobutyrase / D-arginase: speB (ACI3DN_08200).
* L-Alanine <=> D-Alanine (R00401, EC 5.1.1.1). Catalysed by alanine racemase: alr (ACI3DN_17155).
* D-Alanine => O-D-Alanyl-poly(ribitol phosphate). ATP + D-Alanine + Poly(ribitol phosphate) <=> AMP + Diphosphate + O-D-Alanyl-poly(ribitol phosphate) (R02718, EC 6.1.1.13). Catalysed by D-alanine--poly(phosphoribitol) ligase subunit 1: dltA (ACI3DN_04915); D-alanine--poly(phosphoribitol) ligase subunit 2: dltC (ACI3DN_04925).
* L-Aspartate <=> D-Aspartate (R00491, EC 5.1.1.13). Catalysed by aspartate racemase: ACI3DN_11420.
* D-Glutamine => D-Glutamate. D-Glutamine + H2O <=> D-Glutamate + Ammonia (R01579, EC 3.5.1.2). Catalysed by glutaminase: glsA (ACI3DN_08395).
* D-Glutamate => UDP-N-acetylmuramoyl-L-alanyl-D-glutamate. ATP + UDP-N-acetylmuramoyl-L-alanine + D-Glutamate <=> ADP + Orthophosphate + UDP-N-acetylmuramoyl-L-alanyl-D-glutamate (R02783, EC 6.3.2.9). Catalysed by UDP-N-acetylmuramoylalanine--D-glutamate ligase: murD (ACI3DN_12075).
* L-Glutamate <=> D-Glutamate (R00260, EC 5.1.1.3). Catalysed by glutamate racemase: murI (ACI3DN_08165).
* D-Proline => 5-Aminopentanoate. 5-Aminopentanoate <=> D-Proline (R02825, EC 1.21.4.1). Catalysed by D-proline reductase (dithiol) PrdA: prdA (ACI3DN_02125); D-proline reductase (dithiol) PrdB: prdB (ACI3DN_02115).
* LL-2,6-Diaminoheptanedioate <=> meso-2,6-Diaminoheptanedioate (R02735, EC 5.1.1.7). Catalysed by diaminopimelate epimerase: dapF (ACI3DN_10840).
